A KEGG organism pathway
Organism: Exiguobacterium antarcticum (Prokaryotes > Bacteria > Bacilli > Exiguobacterium)
Derived from the reference map by orthology, which does not show that the pathway is active here.

[Interactions and regulation (reference wiring, genes placed by orthology)]
- beta-Lactam antibiotics inhibits Eab7_2082 [pbp1b] and Eab7_1116 [abcA].
- beta-Lactam antibiotics indirectly activates oppA group (oppA, oppB, oppC, oppD, oppF, Eab7_2291 [oppA], Eab7_1908 [oppA], Eab7_2361 [oppA]).
- oppA group indirectly activates Eab7_1153 [nagZ]/Eab7_1254 [nagZ].

[Genes]
- Eab7_1153: beta-N-acetylhexosaminidase [K01207; EC 3.2.1.52]
- Eab7_1254: glycoside hydrolase family 3 [K01207; EC 3.2.1.52]
- oppA (Eab7_0477): Extracellular solute-binding protein family 5 [K15580]
- Eab7_2291: Extracellular solute-binding protein family 5 [K15580]
- oppA (Eab7_1904): Oligopeptide-binding protein oppA [K15580]
- Eab7_1908: Bacterial extracellular solute-binding protein, family 5 Middle [K15580]
- Eab7_2361: 4-phytase [K15580]
- oppB (Eab7_1903): Oligopeptide transport system permease protein oppB [K15581]
- oppC (Eab7_1902): Oligopeptide transport system permease protein oppC [K15582]
- oppD (Eab7_1901): Oligopeptide transport ATP-binding protein OppD [K15583]
- oppF (Eab7_1900): Oligopeptide transport ATP-binding protein OppF [K10823]
- Eab7_1116: ABC transporter [K18104; EC 7.6.2.2]
- Eab7_2082: Glycosyl transferase family 51 [K03693]

The pathway described above: beta-Lactam resistance - Exiguobacterium antarcticum
KEGG pathway ean01501
Class: Human Diseases > Drug resistance: antimicrobial

The beta-lactam antibiotics are the most widely used group of antibiotics, which exert their effect by interfering with the structural crosslinking of peptidoglycans in bacterial cell walls. Over the past decades, a rapid increase in the number of beta-lactam-resistant clinical isolates is observed. Bacterial resistance to beta-lactam antibiotics can be achieved by any of the following strategies: producing inactivating enzymes called beta-lactamases, altering the beta-lactam targets of penicillin-binding proteins (PBPs), reducing transport of beta-lactams into the periplasmic space via changes in porins, and using the mechanisms for exclusion of beta-lactams by way of efflux pumps. Resistance may result from intrinsic properties of organisms, through gene mutations, and through plasmid- and transposon-specified genes.

[Related pathways]
- Peptidoglycan biosynthesis
